# Them4
Organism: Mus musculus (translated from human by orthology)
Identifier: Q3UUI3
Protein name: Acyl-coenzyme A thioesterase THEM4

Regulation collected from pathway and interaction resources:
1. Akt1 (RAC-alpha serine/threonine-protein kinase) acts on Them4 [HINT, HPRD, InnateDB, IntAct, PhosphoPoint; PMID 11598301, 19541650, 22309289, 24670654]